Organism: Solanum lycopersicum
Source: MapMan bin assignment (PLAZA 5.0)

Genes assigned to this bin (20):
- CyP (cyclophilin)
- LOC101244531 (peptidyl-prolyl cis-trans isomerase CYP40-like)
- LOC101245283 (peptidyl-prolyl cis-trans isomerase CYP18-2)
- LOC101246897 (peptidyl-prolyl cis-trans isomerase CYP37, chloroplastic)
- LOC101249229 (peptidyl-prolyl cis-trans isomerase CYP38, chloroplastic)
- LOC101251604 (peptidyl-prolyl cis-trans isomerase CYP57)
- LOC101253156 (peptidyl-prolyl cis-trans isomerase CYP71)
- LOC101253904 (peptidyl-prolyl cis-trans isomerase B)
- LOC101254541 (peptidyl-prolyl cis-trans isomerase)
- LOC101255407 (peptidyl-prolyl cis-trans isomerase CYP19-4)
- LOC101258772 (peptidyl-prolyl cis-trans isomerase CYP18-1)
- LOC101259174 (peptidyl-prolyl cis-trans isomerase CYP59)
- LOC101261768 (peptidyl-prolyl cis-trans isomerase CYP65)
- LOC101262058 (peptidyl-prolyl cis-trans isomerase CYP21-1)
- LOC101263049 (photosynthetic NDH subunit of lumenal location 5, chloroplastic)
- LOC101268431 (peptidyl-prolyl cis-trans isomerase CYP22)
- Solyc02g090480.4
- Solyc08g067090.4
- Solyc09g065720.4
- Solyc11g006070.3

MapMan bin: Protein modification > protein folding > protein folding catalyst (Cyclophilin)
Identifier: 18.13.1
Parent bin: Protein modification > protein folding
